Organism: Nostoc sphaeroides CCNUC1. Proteins placed by automatic annotation (unreviewed entries).

Sub-pathway: S-methyl-5-thio-alpha-D-ribose 1-phosphate from S-methyl-5'-thioadenosine (phosphorylase route)
Step 1 of 1: S-methyl-5'-thioadenosine phosphorylase (EC 2.4.2.28). Genes: mtnP (GXM_06919, A0A5P8W9J3)
  S-methyl-5'-thioadenosine + phosphate = 5-(methylsulfanyl)-alpha-D-ribose 1-phosphate + adenine [RHEA:11852]

Sub-pathway: L-methionine from S-methyl-5-thio-alpha-D-ribose 1-phosphate
Step 1 of 6: S-methyl-5-thioribose-1-phosphate isomerase (EC 5.3.1.23). Genes: mtnA (GXM_05417, A0A5P8W5A3)
  5-(methylsulfanyl)-alpha-D-ribose 1-phosphate = 5-(methylsulfanyl)-D-ribulose 1-phosphate [RHEA:19989]
Step 2 of 6: methylthioribulose 1-phosphate dehydratase (EC 4.2.1.109). Genes: mtnB (GXM_09634, A0A5P8WHS3)
  5-(methylsulfanyl)-D-ribulose 1-phosphate = 5-methylsulfanyl-2,3-dioxopentyl phosphate + H2O [RHEA:15549]

Pathway: L-methionine biosynthesis via salvage pathway (amino-acid biosynthesis) in Nostoc sphaeroides CCNUC1.
